# Non-homologous end-joining - Ailuropoda melanoleuca (giant panda)
KEGG pathway aml03450
Organism: Ailuropoda melanoleuca (giant panda) (Eukaryotes > Animals > Mammals > Carnivora)
Projected from a reference pathway through KEGG orthologs, so not all of it need apply to this organism.
Class: Genetic Information Processing > Replication and repair

Nonhomologous end joining (NHEJ) eliminates DNA double-strand breaks (DSBs) by direct ligation. NHEJ involves binding of the KU heterodimer to double-stranded DNA ends, recruitment of DNA-PKcs (MRX complex in yeast), processing of ends, and recruitment of the DNA ligase IV (LIG4)-XRCC4 complex, which brings about ligation. A recent study shows that bacteria accomplish NHEJ using just two proteins (Ku and DNA ligase), whereas eukaryotes require many factors. NHEJ repairs DSBs at all stages of the cell cycle, bringing about the ligation of two DNA DSBs without the need for sequence homology, and so is error-prone.

Genes
XRCC6 (100478775): X-ray repair complementing defective repair in Chinese hamster cells 6 [K10884]
XRCC5 (100484832): X-ray repair complementing defective repair in Chinese hamster cells 5 (double-strand-break rejoining) [K10885]
DCLRE1C (100469797): DNA cross-link repair 1C [K10887; EC 3.1.-.-]
PRKDC (100472045): DNA-dependent protein kinase catalytic subunit-like [K06642; EC 2.7.11.1]
POLL (100471165): polymerase (DNA directed), lambda [K03512; EC 2.7.7.7, 4.2.99.-]
DNTT (100481079): DNA nucleotidylexotransferase-like [K00977; EC 2.7.7.31]
LIG4 (100476294): ligase IV, DNA, ATP-dependent [K10777; EC 6.5.1.1]
XRCC4 (100477427): DNA repair protein XRCC4-like [K10886]
NHEJ1 (100479647): non-homologous end-joining factor 1-like [K10980]
RAD50 (100474262): RAD50 homolog (S. cerevisiae) [K10866; EC 3.6.-.-]
MRE11 (100483226): double-strand break repair protein MRE11A-like [K10865]
FEN1 (100469776): flap endonuclease 1-like [K04799; EC 3.1.-.-]
